NAD(+) biosynthesis in Pseudonocardia petroleophila

Class: Cofactor biosynthesis. Proteins placed by automatic annotation (unreviewed entries).

Sub-pathway: iminoaspartate from L-aspartate (oxidase route)
Step 1 of 1: L-aspartate oxidase (EC 1.4.3.16). Genes: H6H00_27280 (A0A7G7MG52)
  L-aspartate + O2 = iminosuccinate + H2O2 [RHEA:25876]

Sub-pathway: nicotinate D-ribonucleotide from nicotinate
Step 1 of 1: nicotinate phosphoribosyltransferase (EC 6.3.4.21). Genes: H6H00_02475 (A0A7G7MJG9)
  5-phospho-alpha-D-ribose 1-diphosphate + nicotinate + ATP + H2O = nicotinate beta-D-ribonucleotide + ADP + phosphate + diphosphate [RHEA:36163]

Sub-pathway: quinolinate from L-kynurenine
Step 2 of 3: kynureninase (EC 3.7.1.3). Genes: kynU (H6H00_21705, A0A7G7MDE5)
  L-kynurenine + H2O = anthranilate + L-alanine + H(+) [RHEA:16813]
  3-hydroxy-L-kynurenine + H2O = 3-hydroxyanthranilate + L-alanine + H(+) [RHEA:25143]

Sub-pathway: nicotinate D-ribonucleotide from quinolinate
Step 1 of 1: nicotinate-nucleotide diphosphorylase (carboxylating) (EC 2.4.2.19). Genes: H6H00_27275 (A0A7G7MG51)
  nicotinate beta-D-ribonucleotide + CO2 + diphosphate = quinolinate + 5-phospho-alpha-D-ribose 1-diphosphate + 2 H(+) [RHEA:12733]

Sub-pathway: deamido-NAD(+) from nicotinate D-ribonucleotide
Step 1 of 1: nicotinate-nucleotide adenylyltransferase (EC 2.7.7.18). Genes: nadD (H6H00_15985, A0A7G7MR09)
  nicotinate beta-D-ribonucleotide + ATP + H(+) = deamido-NAD(+) + diphosphate [RHEA:22860]

Sub-pathway: NAD(+) from deamido-NAD(+) (L-Gln route)
Step 1 of 1: NAD(+) synthase (glutamine-hydrolyzing) (EC 6.3.5.1). Genes: nadE (H6H00_10560, A0A7G7MNC6)
  deamido-NAD(+) + L-glutamine + ATP + H2O = L-glutamate + AMP + diphosphate + NAD(+) + H(+) [RHEA:24384]

Not placed at a step:
Other members. Genes: nadA (H6H00_27285, A0A7G7MG53)
